Propanoate degradation in Roseateles puraquae

Class: Organic acid metabolism. Proteins placed by automatic annotation (unreviewed entries).

Member: aconitate hydratase (EC 4.2.1.3); 2-methylisocitrate dehydratase (EC 4.2.1.99). Genes: acnB (CDO81_02400, A0A254NBI5)
  citrate = D-threo-isocitrate [RHEA:10336]
  (2S,3R)-3-hydroxybutane-1,2,3-tricarboxylate = 2-methyl-cis-aconitate + H2O [RHEA:17941]
